L-threonine biosynthesis in Desulfosporosinus lacus DSM 15449

Class: Amino-acid biosynthesis. Proteins placed by automatic annotation (unreviewed entries).

Sub-pathway: L-threonine from L-aspartate
Step 1 of 5: aspartate kinase (EC 2.7.2.4). Genes: SAMN02746098_04274 (A0A1M6C3Q9)
  L-aspartate + ATP = 4-phospho-L-aspartate + ADP [RHEA:23776]
Step 2 of 5: aspartate-semialdehyde dehydrogenase (EC 1.2.1.11). Genes: asd (SAMN02746098_04273, A0A1M6C3T7)
  L-aspartate 4-semialdehyde + phosphate + NADP(+) = 4-phospho-L-aspartate + NADPH + H(+) [RHEA:24284]
Step 3 of 5: homoserine dehydrogenase (EC 1.1.1.3). Genes: SAMN02746098_04214 (A0A1M6BRF3)
  L-homoserine + NADP(+) = L-aspartate 4-semialdehyde + NADPH + H(+) [RHEA:15761]
Step 4 of 5: homoserine kinase (EC 2.7.1.39). Genes: thrB (SAMN02746098_04213, A0A1M6BRA3)
  L-homoserine + ATP = O-phospho-L-homoserine + ADP + H(+) [RHEA:13985]
Step 5 of 5: threonine synthase (EC 4.2.3.1). Genes: SAMN02746098_01926 (A0A1M5XDL7)
  O-phospho-L-homoserine + H2O = L-threonine + phosphate [RHEA:10840]
